# Biotin metabolism - Sphingomonas rhizophila
KEGG pathway srhi00780
Organism: Sphingomonas rhizophila (Prokaryotes > Bacteria > Alphaproteobacteria > Sphingomonas)
Derived from the reference map by orthology, which does not show that the pathway is active here.
Class: Metabolism > Metabolism of cofactors and vitamins

Biotin (vitamin H or vitamin B7) is the essential cofactor of biotin-dependent carboxylases, such as pyruvate carboxylase and acetyl-CoA carboxylase. Mammals cannot synthesize biotin, while in bacteria, fungi, and plants it is synthesized from pimelate thioester through different pathways. In E. coli and many organisms, pimelate thioester is derived from malonyl-ACP. The pathway starts with the methylation to malonyl-ACP methyl ester, followed by the fatty acid chain elongation cycle to form pimeloyl-ACP methyl ester, which is then demethylated to form pimeloyl-ACP. Pimeloyl-ACP is converted to biotin through the final four steps in the biotin bicyclic ring assembly, which are conserved among biotin-producing organisms. In B. subtilis, biotin is derived from pimeloyl-ACP formed by oxidative cleavage of long-chain acyl-ACPs. Some bacteria synthesize biotin from pimeloyl-CoA derived from pimelate. Biotin is covalently attached to biotin-dependent carboxylase by biotin protein ligase, also known as holocarboxylase synthase in mammals, to form an active holocarboxylase. After degradation of the biotinylated carboxylase into biocytin, it is further degraded by biotinidase to release free biotin, which is recycled in holocarboxylase synthesis. Biotin is catabolized by beta-oxidation of the valeric acid side chain or oxidation of sulfur in the heterocyclic ring.

## Pimeloyl-ACP biosynthesis, BioC-BioH pathway, malonyl-ACP => pimeloyl-ACP (module M00572, partly present)
1. Malonyl-[acyl-carrier protein] => Malonyl-[acp] methyl ester. Reaction R09543. No gene is listed for this step.
2. Malonyl-[acp] methyl ester => 3-Ketoglutaryl-[acp] methyl ester. Malonyl-[acp] methyl ester + Malonyl-[acyl-carrier protein] <=> 3-Ketoglutaryl-[acp] methyl ester + CO2 + Acyl-carrier protein (R10115, EC 2.3.1.179). Catalysed by 3-oxoacyl-[acyl-carrier-protein] synthase II: fabF (H9L12_06670).
3. 3-Ketoglutaryl-[acp] methyl ester => 3-Hydroxyglutaryl-[acp] methyl ester. 3-Ketoglutaryl-[acp] methyl ester + NADPH + H+ <=> 3-Hydroxyglutaryl-[acp] methyl ester + NADP+ (R10116, EC 1.1.1.100). Catalysed by 3-oxoacyl-[acyl-carrier protein] reductase: fabG (H9L12_07120).
4. 3-Hydroxyglutaryl-[acp] methyl ester => Enoylglutaryl-[acp] methyl ester. 3-Hydroxyglutaryl-[acp] methyl ester <=> Enoylglutaryl-[acp] methyl ester + H2O (R10117, EC 4.2.1.59). Catalysed by 3-hydroxyacyl-[acyl-carrier-protein] dehydratase: fabZ (H9L12_05105).
5. Enoylglutaryl-[acp] methyl ester => Glutaryl-[acp] methyl ester. Enoylglutaryl-[acp] methyl ester + NADPH + H+ <=> Glutaryl-[acp] methyl ester + NADP+ (R10118, EC 1.3.1.10). Catalysed by enoyl-[acyl-carrier protein] reductase I: fabI (H9L12_00635).
6. Glutaryl-[acp] methyl ester => 3-Ketopimeloyl-[acp] methyl ester. Glutaryl-[acp] methyl ester + Malonyl-[acyl-carrier protein] <=> 3-Ketopimeloyl-[acp] methyl ester + CO2 + Acyl-carrier protein (R10119, EC 2.3.1.179). Catalysed by 3-oxoacyl-[acyl-carrier-protein] synthase II: fabF.
7. 3-Ketopimeloyl-[acp] methyl ester => 3-Hydroxypimeloyl-[acp] methyl ester. 3-Ketopimeloyl-[acp] methyl ester + NADPH + H+ <=> 3-Hydroxypimeloyl-[acp] methyl ester + NADP+ (R10120, EC 1.1.1.100). Catalysed by 3-oxoacyl-[acyl-carrier protein] reductase: fabG.
8. 3-Hydroxypimeloyl-[acp] methyl ester => Enoylpimeloyl-[acp] methyl ester. 3-Hydroxypimeloyl-[acp] methyl ester <=> Enoylpimeloyl-[acp] methyl ester + H2O (R10121, EC 4.2.1.59). Catalysed by 3-hydroxyacyl-[acyl-carrier-protein] dehydratase: fabZ.
9. Enoylpimeloyl-[acp] methyl ester => Pimeloyl-[acyl-carrier protein] methyl ester. Enoylpimeloyl-[acp] methyl ester + NADPH + H+ <=> Pimeloyl-[acyl-carrier protein] methyl ester + NADP+ (R10122, EC 1.3.1.10). Catalysed by enoyl-[acyl-carrier protein] reductase I: fabI.
10. Pimeloyl-[acyl-carrier protein] methyl ester => Pimeloyl-[acyl-carrier protein]. Reaction R09725. No gene is listed for this step.

## Biotin biosynthesis, pimeloyl-ACP/CoA => biotin (module M00123, partly present)
1. Pimeloyl-[acyl-carrier protein] => 8-Amino-7-oxononanoate. Pimeloyl-[acyl-carrier protein] + L-Alanine <=> 8-Amino-7-oxononanoate + Acyl-carrier protein + CO2 (R10124, EC 2.3.1.47). Catalysed by 8-amino-7-oxononanoate synthase: H9L12_00725.
2. New starting compound: Pimeloyl-CoA => 8-Amino-7-oxononanoate. Pimeloyl-CoA + L-Alanine <=> 8-Amino-7-oxononanoate + CoA + CO2 (R03210, EC 2.3.1.47). Catalysed by 8-amino-7-oxononanoate synthase: H9L12_00725.
3. 8-Amino-7-oxononanoate => 7,8-Diaminononanoate. Reaction R03231. No gene is listed for this step.
4. 7,8-Diaminononanoate => Dethiobiotin. Reaction R03182. No gene is listed for this step.
5. Dethiobiotin => Biotin. Dethiobiotin + Sulfur donor + 2 S-Adenosyl-L-methionine + 2 e- + 2 H+ <=> Biotin + 2 L-Methionine + 2 5'-Deoxyadenosine (R01078, EC 2.8.1.6). Catalysed by biotin synthase: bioB (H9L12_07240).

## Further reactions
Biotin => Biotinyl-5'-AMP. ATP + Biotin <=> Diphosphate + Biotinyl-5'-AMP (R01074, EC 6.3.4.15). Catalysed by BirA family transcriptional regulator, biotin operon repressor / biotin---[acetyl-CoA-carboxylase] ligase: H9L12_05810.
Biotinyl-5'-AMP => Holo-[carboxylase]. Biotinyl-5'-AMP + Apo-[carboxylase] <=> AMP + Holo-[carboxylase] (R05145, EC 6.3.4.15). Catalysed by BirA family transcriptional regulator, biotin operon repressor / biotin---[acetyl-CoA-carboxylase] ligase: H9L12_05810.
